Sphingolipid metabolism in Anser brachyrhynchus

Class: Lipid metabolism. Proteins placed by automatic annotation (unreviewed entries).

Member: sphingomyelin phosphodiesterase (EC 3.1.4.12). Genes: SMPD3 (A0A8B9CYT8)
  a sphingomyelin + H2O = phosphocholine + an N-acylsphing-4-enine + H(+) [RHEA:19253]
  an N-(acyl)-sphingosylphosphocholine + H2O = an N-acyl-sphingoid base + phosphocholine + H(+) [RHEA:45300]
  1-hexadecanoyl-sn-glycero-3-phosphocholine + H2O = 1-hexadecanoyl-sn-glycerol + phosphocholine + H(+) [RHEA:41119]
  1-O-octadecyl-sn-glycero-3-phosphocholine + H2O = 1-O-octadecyl-sn-glycerol + phosphocholine + H(+) [RHEA:39923]
  a sphingosylphosphocholine + H2O = a sphingoid base + phosphocholine + H(+) [RHEA:45296]
  N-(hexadecanoyl)-sphing-4-enine-1-phosphocholine + H2O = N-hexadecanoylsphing-4-enine + phosphocholine + H(+) [RHEA:45644]
  N-(tetracosanoyl)-sphing-4-enine-1-phosphocholine + H2O = N-tetracosanoyl-sphing-4-enine + phosphocholine + H(+) [RHEA:45324]
  N-(15Z-tetracosenoyl)sphing-4-enine-1-phosphocholine + H2O = N-(15Z-tetracosenoyl)-sphing-4-enine + phosphocholine + H(+) [RHEA:45320]
Member: sphingomyelin phosphodiesterase (EC 3.1.4.12). Genes: ENSABRG00000022614.1 (A0A8B9D0E9)
  a sphingomyelin + H2O = phosphocholine + an N-acylsphing-4-enine + H(+) [RHEA:19253]
  N-(hexadecanoyl)-sphing-4-enine-1-phosphocholine + H2O = N-hexadecanoylsphing-4-enine + phosphocholine + H(+) [RHEA:45644]
Member: ceramidase (EC 3.5.1.23). Genes: ENSABRG00000013350.1 (A0A8B9C6S8), ENSABRG00000013361.1 (A0A8B9C8K1), ACER3 (A0A8B9CEF5), ACER2 (A0A8B9CL30)
  an N-acylsphing-4-enine + H2O = sphing-4-enine + a fatty acid [RHEA:20856]
  N-(9Z-octadecenoyl)-sphing-4-enine + H2O = sphing-4-enine + (9Z)-octadecenoate [RHEA:41299]
  an N-acylsphinganine + H2O = sphinganine + a fatty acid [RHEA:33551]
Member. Genes: CERS1 (A0A8B9BGB4), CERS2 (A0A8B9BUZ7), CERS3 (A0A8B9BX76), ENSABRG00000011913.1 (A0A8B9C2P8), CERS5 (A0A8B9CX36), CERS6 (A0A8B9D232), ENSABRG00000011894.1 (A0A8B9I6M9)
  sphinganine + octadecanoyl-CoA = N-(octadecanoyl)-sphinganine + CoA + H(+) [RHEA:36547]
Member. Genes: UGCG (A0A8B9CC35)
  UDP-alpha-D-xylose + an N-acylsphing-4-enine = a beta-D-xylosyl-(1<->1')-N-acylsphing-4-enine + UDP + H(+) [RHEA:70243]
  N-(9Z-octadecenoyl)-sphing-4-enine + UDP-alpha-D-xylose = beta-D-xylosyl-(1<->1')-N-(9Z-octadecenoyl)-sphing-4-enine + UDP + H(+) [RHEA:70247]
Other members. Genes: ENSABRG00000005022.1 (A0A8B9BJN3), ENSABRG00000005058.1 (A0A8B9BJU0), SPTSSA (A0A8B9I7U0)
